# Nicotinate and nicotinamide metabolism - Methylophaga frappieri
KEGG pathway mec00760
Organism: Methylophaga frappieri (Prokaryotes > Bacteria > other Gammaproteobacteria > Methylophaga)
Genes are placed on KEGG's reference pathway by orthology. The organism may not use every step.
Only part of this genome's gene assignments is listed here.
Class: Metabolism > Metabolism of cofactors and vitamins

## NAD biosynthesis, aspartate => quinolinate => NAD (module M00115, complete in this genome)
1. L-Aspartate => Iminoaspartate. L-Aspartate + Oxygen <=> Iminoaspartate + Hydrogen peroxide (R00481, EC 1.4.3.16). Catalysed by L-aspartate oxidase: Q7C_430.
2. Iminoaspartate => Quinolinate. Quinolinate + 2 H2O + Orthophosphate <=> Iminoaspartate + Glycerone phosphate (R04292, EC 2.5.1.72). Catalysed by quinolinate synthase: Q7C_2220.
3. Quinolinate => Nicotinate D-ribonucleotide. Nicotinate D-ribonucleotide + Diphosphate + CO2 <=> Quinolinate + 5-Phospho-alpha-D-ribose 1-diphosphate (R03348, EC 2.4.2.19). Catalysed by nicotinate-nucleotide pyrophosphorylase (carboxylating): Q7C_281.
4. Nicotinate D-ribonucleotide <=> Deamino-NAD+. ATP + Nicotinate D-ribonucleotide <=> Diphosphate + Deamino-NAD+ (R03005, EC 2.7.7.18). Catalysed by nicotinate-nucleotide adenylyltransferase: Q7C_595.
5. Deamino-NAD+ => NAD+. ATP + Deamino-NAD+ + L-Glutamine + H2O <=> AMP + Diphosphate + NAD+ + L-Glutamate (R00257, EC 6.3.5.1). Catalysed by NAD+ synthase (glutamine-hydrolysing): Q7C_442.

## Further reactions
Succinate semialdehyde => Succinate. Succinate semialdehyde + NAD+ + H2O <=> Succinate + NADH + H+ (R00713, EC 1.2.1.16). Catalysed by succinate-semialdehyde dehydrogenase / glutarate-semialdehyde dehydrogenase: Q7C_664.
Succinate semialdehyde => Succinate. Succinate semialdehyde + NADP+ + H2O <=> Succinate + NADPH + H+ (R00714, EC 1.2.1.16, 1.2.1.79). Catalysed by succinate-semialdehyde dehydrogenase / glutarate-semialdehyde dehydrogenase: Q7C_664.
Nicotinate D-ribonucleotide => Nicotinate D-ribonucleoside. Nicotinate D-ribonucleotide + H2O <=> Nicotinate D-ribonucleoside + Orthophosphate (R03346, EC 3.1.3.5). Catalysed by 5'-nucleotidase: Q7C_2668; 5'/3'-nucleotidase: Q7C_1379.
Deamino-NAD+ => Nicotinate D-ribonucleotide. Deamino-NAD+ + H2O <=> AMP + Nicotinate D-ribonucleotide (R03004, EC 3.6.1.9). Catalysed by nucleoside triphosphate diphosphatase: Q7C_57.
NAD+ => Nicotinamide D-ribonucleotide. NAD+ + H2O <=> AMP + Nicotinamide D-ribonucleotide (R00103, EC 3.6.1.9). Catalysed by nucleoside triphosphate diphosphatase: Q7C_57.
Nicotinamide D-ribonucleotide <=> NAD+. ATP + Nicotinamide D-ribonucleotide <=> Diphosphate + NAD+ (R00137, EC 2.7.7.18). Catalysed by nicotinate-nucleotide adenylyltransferase: Q7C_595.
NAD+ => NADP+. ATP + NAD+ <=> ADP + NADP+ (R00104, EC 2.7.1.23). Catalysed by NAD+ kinase: Q7C_1012.
Nicotinamide D-ribonucleotide => Nicotinate D-ribonucleotide. Nicotinamide D-ribonucleotide + H2O <=> Nicotinate D-ribonucleotide + Ammonia (R02322, EC 3.5.1.42). Catalysed by nicotinamide-nucleotide amidase: Q7C_219.
Nicotinamide D-ribonucleotide => Nicotinamide-beta-riboside. Nicotinamide D-ribonucleotide + H2O <=> Nicotinamide-beta-riboside + Orthophosphate (R02323, EC 3.1.3.5). Catalysed by 5'-nucleotidase: Q7C_2668; 5'/3'-nucleotidase: Q7C_1379.

## Modules complete in this genome
NAD biosynthesis, aspartate => quinolinate => NAD (M00115)
